Reactions with no subsystem in unclassified Ruminococcaceae (metagenomic species pangenome msp_1150) (part 1 of 2)
Subsystem of Gut microbiome atlas model msp_1150, a genome-scale metabolic model of unclassified Ruminococcaceae (metagenomic species pangenome msp_1150). It holds 331 reactions.

1. Raffinose:raffinose alpha-D-galactosyltransferase, EC 2.4.1.166
   2 Melitose <=> Sucrose + 1F-alpha-D-Galactosylraffinose  (cytosol)

2. Triphosphate phosphohydrolase, EC 3.6.1.25, 3.6.1.1
   Phosphate + PPi => H2O + Triphosphate  (cytosol)

3. adenylate kinase (Inorganic triphosphate), EC 2.7.4.3
   AMP + H+ + Triphosphate <=> ADP + PPi  (cytosol)

4. Adenosine 3',5'-bisphosphate 3'(2')-phosphohydrolase, EC 3.1.3.7
   H2O + Adenosine 3-5-bisphosphate => Phosphate + AMP + H+  (cytosol)

5. ATP:D-fructose 6-phosphotransferase, EC 2.7.1.1, 2.7.1.4
   ATP + D-Fructose => ADP + D-fructose-6-phosphate  (cytosol)

6. CTP:D-fructose-6-phosphate 1-phosphotransferase, EC 2.7.1.11
   CTP + D-fructose-6-phosphate => CDP + D-fructose-1,6-bisphosphate  (cytosol)

7. CTP:pyruvate O2-phosphotransferase, EC 2.7.1.40
   Phosphoenolpyruvate + CDP => Pyruvate + CTP  (cytosol)

8. 2-Acetolactate pyruvate-lyase (carboxylating), EC 2.2.1.6
   TPP + ALCTT <=> Pyruvate + 2-Hydroxyethyl-ThPP  (cytosol)

9. rxn05938, EC 1.2.7.1
   CoA + Pyruvate + Oxidizedferredoxin => CO2 + Acetyl-CoA + H+ + Reducedferredoxin  (cytosol)

10. Acetyl-CoA:maltose O-acetyltransferase, EC 2.3.1.79
   Acetyl-CoA + Maltose => CoA + Acetyl-maltose  (cytosol)

11. Acyl-CoA:acetate CoA-transferase, EC 2.8.3.8
   Acetate + Acyl-CoA <=> Acetyl-CoA + Alkanate  (cytosol)

12. Acyl-CoA:beta-D-galactoside 6-acetyltransferase, EC 2.3.1.18
   Acetyl-CoA + beta-D-Galactoside => CoA + 6-Acetyl-beta-D-galactoside  (cytosol)

13. D-glucose O-acetyltransferase, EC 2.3.1.79
   Acetyl-CoA + D-Glucose => CoA + 6-Acetyl-D-glucose  (cytosol)

14. Acetyl-CoA:hexanoate-CoA transferase, EC 2.8.3.8
   Acetyl-CoA + Hexanoate <=> Acetate + Hexanoyl-CoA  (cytosol)

15. O-Acetylhomoserine succinate-lyase (adding cysteine), EC 2.5.1.48
   Selenocysteine + O-Acetylhomoserine <=> Acetate + H+ + Selenocystathionine  (cytosol)

16. Selenocystathionine Lysteine-lyase (deaminating), EC 4.4.1.1
   H2O + Selenocystathionine <=> NH3 + 2-Oxobutyrate + Selenocysteine  (cytosol)

17. (S)-2-Aceto-2-hydroxybutanoate pyruvate-lyase (carboxylating), EC 2.2.1.6
   2-Oxobutyrate + 2-Hydroxyethyl-ThPP => TPP + 2-Aceto-2-hydroxybutanoate  (cytosol)

18. D-xylulose-5-phosphate:thiamin diphosphate, EC 2.2.1.1, 2.2.1.3
   TPP + D-Xylulose5-phosphate <=> Glyceraldehyde3-phosphate + 2-(1,2-Dihydroxyethyl)-TPP  (cytosol)

19. D-Sedoheptulose-7-phosphate:thiamin diphosphate, EC 2.2.1.1
   TPP + Sedoheptulose7-phosphate <=> ribose-5-phosphate + 2-(1,2-Dihydroxyethyl)-TPP  (cytosol)

20. Biomass_Bacteria
   54.613 H2O + 59.98 ATP + 0.001787 NAD + 4.5e-05 NADH + 0.000335 NADPH + 0.000112 NADP + 0.000168 CoA + 0.01128 NH3 + 0.000223 FAD + 0.000223 Pyridoxal phosphate + 0.000223 S-Adenosyl-L-methionine + 0.000279 Acetyl-CoA + 0.2557 L-Glutamate + 0.000223 Heme + 0.003008 Mn2+ + 0.5953 Glycine + 0.003008 Zn2+ + 0.4991 L-Alanine + 0.2091 GTP + 0.3334 L-Lysine + 0.2342 L-Aspartate + 0.000223 GSH + 0.00376 Sulfate + 0.2874 L-Arginine + 0.1298 CTP + 0.2557 L-Glutamine + 0.2097 L-Serine + 0.000223 TPP + 0.003008 Cu2+ + 0.1493 L-Methionine + 0.1401 UTP + 0.004512 Ca2+ + 0.05523 L-Tryptophan + 0.18 L-Phenylalanine + 0.134 L-Tyrosine + 3.1e-05 Malonyl-CoA + 9.8e-05 Succinyl-CoA + 0.08899 L-Cysteine + 0.000223 Tetrahydrofolate + 0.004512 Cl- + 0.4378 L-Leucine + 0.02481 dATP + 0.03327 Putrescine + 0.0921 L-Histidine + 0.000223 5-10-Methylenetetrahydrofolate + 0.2148 L-Proline + 0.2342 L-Asparagine + 0.003008 Co2+ + 0.4119 L-Valine + 0.2465 L-Threonine + 0.000223 10-Formyltetrahydrofolate + 0.000223 Chorismate + 0.000223 Riboflavin + 0.02561 dGTP + 0.007519 Mg + 0.006744 Spermidine + 0.2823 L-Isoleucine + 0.000223 5-Methyltetrahydrofolate + 0.02561 dCTP + 0.02481 TTP + 0.000223 Siroheme + 5.5e-05 Bactoprenyl diphosphate + 0.006767 Fe2+ + 0.006767 fe3 + 0.001345 two linked disacharide tripeptide murein units (uncrosslinked, middle of chain) + 0.000605 two disacharide linked murein units, tripeptide crosslinked tetrapeptide (A2pm->D-ala) (middle of chain) + 0.005381 two linked disacharide tetrapeptide murein units (uncrosslinked, middle of chain) + 0.005448 two disacharide linked murein units, tetrapeptide corsslinked tetrapeptide (A2pm->D-ala) (middle of chain) + 0.000673 three disacharide linked murein units (tetrapeptide crosslinked tetrapeptide (A2pm->D-ala) & tetrapeptide corsslinked tetrapeptide (A2pm->D-ala)) (middle of chain) => 59.81 ADP + 58.8062 Phosphate + 0.7498 PPi + 59.81 H+ + Biomass  (cytosol)

21. 2-oxobutanoate:ferredoxin 2-oxidoreductase (CoA-propionylating), EC 1.2.7.1, 1.2.7.2
   CoA + 2-Oxobutyrate + Oxidizedferredoxin <=> CO2 + H+ + Propionyl-CoA + Reducedferredoxin  (cytosol)

22. L-Glutamate:ferredoxin oxidoreductase (transaminating), EC 1.4.7.1
   2 L-Glutamate + Oxidizedferredoxin <=> 2-Oxoglutarate + L-Glutamine + 2 H+ + Reducedferredoxin  (cytosol)

23. 4-Hydroxy-L-glutamate:2-oxoglutarate aminotransferase, EC 2.6.1.23, 2.6.1.1
   2-Oxoglutarate + 4-Hydroxy-L-glutamate <=> L-Glutamate + 4-Hydroxy-2-oxoglutarate  (cytosol)

24. 10-Formyltetrahydrofolate:L-glutamate ligase (ADP-forming), EC 6.3.2.12, 6.3.2.17
   ATP + L-Glutamate + 10-Formyltetrahydrofolate => ADP + Phosphate + H+ + 10-Formyl-THF-L-glutamate  (cytosol)

25. 10-Formyltetrahydrofolyl L-glutamate:L-glutamate gamma-ligase, EC 6.3.2.17
   ATP + L-Glutamate + 10-Formyl-THF-L-glutamate => ADP + Phosphate + H+ + 10-Formyl-THF-polyglutamate  (cytosol)

26. rxn11732, EC 1.1.1.95
   NADH + 2-Oxoglutarate + H+ => NAD + 2-Hydroxyglutarate  (cytosol)

27. Ferredoxin:NADP+ oxidoreductase, EC 1.18.1.2
   NADP + H+ + Reducedferredoxin <=> NADPH + Oxidizedferredoxin  (cytosol)

28. Reduced ferredoxin:H+ oxidoreductase, EC 1.12.7.2
   2 Oxidizedferredoxin + H2 => 2 H+ + 2 Reducedferredoxin  (cytosol)

29. Spermidine acetyltransferase (N8), EC 2.3.1.57
   Acetyl-CoA + Spermidine => CoA + H+ + N8-Acetylspermidine  (cytosol)

30. Spermidine acetyltransferase (spermine), EC 2.3.1.57
   2 Acetyl-CoA + Spermine => 2 CoA + 2 H+ + N1,N12-Diacetylspermine  (cytosol)

31. Acetyl-CoA:histone acetyltransferase, EC 2.3.1.48
   Acetyl-CoA + Histone-L-lysine => CoA + Acetylhistone  (cytosol)

32. acetyl-CoA:phosphinothricin N-acetyltransferase, EC 2.3.1.183
   Acetyl-CoA + Phosphinothricin <=> CoA + N-Acetylphinothricin  (cytosol)

33. Phosphoenolpyruvate:protein-L-histidine N-pros-phosphotransferase, EC 2.7.3.9
   Pyruvate + H+ + Protein N-pros-phosphohistidine => Phosphoenolpyruvate + Protein histidine  (cytosol)

34. UTP:pyruvate O2-phosphotransferase, EC 2.7.1.40
   UDP + Phosphoenolpyruvate => Pyruvate + UTP  (cytosol)

35. PDH2, EC 1.2.7.1
   CoA + Pyruvate + FMN + H+ => CO2 + Acetyl-CoA + FMNH2  (cytosol)

36. TMDSf, EC 2.1.1.45
   5-10-Methylenetetrahydrofolate + dUMP + FMNH2 <=> FMN + Tetrahydrofolate + dTMP  (cytosol)

37. rxn90004, EC 2.7.1.40
   Pyruvate + dCTP <=> Phosphoenolpyruvate + dCDP  (cytosol)

38. ITP:pyruvate O2-phosphotransferase, EC 2.7.1.40
   Phosphoenolpyruvate + IDP => Pyruvate + ITP  (cytosol)

39. rxn90005, EC 2.7.1.40
   Pyruvate + TTP <=> Phosphoenolpyruvate + dTDP  (cytosol)

40. ITP:D-fructose-6-phosphate 1-phosphotransferase, EC 2.7.1.11
   ITP + D-fructose-6-phosphate => IDP + D-fructose-1,6-bisphosphate  (cytosol)

41. adentylate kinase (ITP), EC 2.7.4.3
   AMP + ITP <=> ADP + IDP  (cytosol)

42. ITP:Sedoheptulose 7-phosphate 1-phosphotransferase, EC 2.7.1.11
   ITP + Sedoheptulose7-phosphate => IDP + Sedoheptulose 1,7-bisphosphate  (cytosol)

43. UTP:D-fructose-6-phosphate 1-phosphotransferase, EC 2.7.1.11
   UTP + D-fructose-6-phosphate => UDP + D-fructose-1,6-bisphosphate  (cytosol)

44. UTP:Sedoheptulose 7-phosphate 1-phosphotransferase, EC 2.7.1.11
   UTP + Sedoheptulose7-phosphate => UDP + Sedoheptulose 1,7-bisphosphate  (cytosol)

45. UDP-N-acetylglucosamine diphosphorylase, EC 2.7.7.23
   UTP + N-Acetyl-D-glucosamine1-phosphate <=> PPi + UDP-N-acetyl-D-galactosamine  (cytosol)

46. CTP:Sedoheptulose 7-phosphate 1-phosphotransferase, EC 2.7.1.11
   CTP + Sedoheptulose7-phosphate => CDP + Sedoheptulose 1,7-bisphosphate  (cytosol)

47. CDP-diacylglycerol synthetase (n-C12:0), EC 2.7.7.41
   CTP + 1,2-didodecanoyl-sn-glycerol 3-phosphate <=> PPi + CDP-1,2-didodecanoylglycerol  (cytosol)

48. Phosphatidylglycerol synthase (n-C12:0), EC 2.7.8.5
   Glycerol-3-phosphate + CDP-1,2-didodecanoylglycerol <=> CMP + Phosphatidylglycerophosphate didodecanoyl  (cytosol)

49. CDP-diacylglycerol synthetase (n-C14:0), EC 2.7.7.41
   CTP + 1,2-ditetradecanoyl-sn-glycerol 3-phosphate <=> PPi + CDP-1,2-ditetradecanoylglycerol  (cytosol)

50. Phosphatidylglycerol synthase (n-C14:0), EC 2.7.8.5
   Glycerol-3-phosphate + CDP-1,2-ditetradecanoylglycerol <=> CMP + Phosphatidylglycerophosphate ditetradecanoyl  (cytosol)

51. CDP-diacylglycerol synthetase (n-C14:1), EC 2.7.7.41
   CTP + 1,2-ditetradec-7-enoyl-sn-glycerol 3-phosphate <=> PPi + CDP-1,2-ditetradec-7-enoylglycerol  (cytosol)

52. Phosphatidylglycerol synthase (n-C14:1), EC 2.7.8.5
   Glycerol-3-phosphate + CDP-1,2-ditetradec-7-enoylglycerol <=> CMP + Phosphatidylglycerophosphate ditetradec-7-enoyl  (cytosol)

53. CDP-diacylglycerol synthetase (n-C16:0), EC 2.7.7.41
   CTP + 1,2-dihexadecanoyl-sn-glycerol 3-phosphate <=> PPi + CDP-1,2-dihexadecanoylglycerol  (cytosol)

54. Phosphatidylglycerol synthase (n-C16:0), EC 2.7.8.5
   Glycerol-3-phosphate + CDP-1,2-dihexadecanoylglycerol => CMP + Phosphatidylglycerophosphate dihexadecanoyl  (cytosol)

55. CDP-diacylglycerol synthetase (n-C16:1), EC 2.7.7.41
   CTP + 1,2-dihexadec-9-enoyl-sn-glycerol 3-phosphate <=> PPi + CDP-1,2-dihexadec-9-enoylglycerol  (cytosol)

56. Phosphatidylglycerol synthase (n-C16:1), EC 2.7.8.5
   Glycerol-3-phosphate + CDP-1,2-dihexadec-9-enoylglycerol <=> CMP + Phosphatidylglycerophosphate dihexadec-9-enoyl  (cytosol)

57. CDP-diacylglycerol synthetase (n-C18:0), EC 2.7.7.41
   CTP + 1,2-dioctadecanoyl-sn-glycerol 3-phosphate <=> PPi + CDP-1,2-dioctadecanoylglycerol  (cytosol)

58. Phosphatidylglycerol synthase (n-C18:0), EC 2.7.8.5
   Glycerol-3-phosphate + CDP-1,2-dioctadecanoylglycerol <=> CMP + Phosphatidylglycerophosphate dioctadecanoyl  (cytosol)

59. CDP-diacylglycerol synthetase (n-C18:1), EC 2.7.7.41
   CTP + 1,2-dioctadec-11-enoyl-sn-glycerol 3-phosphate <=> PPi + CDP-1,2-dioctadec-11-enoylglycerol  (cytosol)

60. Phosphatidylglycerol synthase (n-C18:1), EC 2.7.8.5
   Glycerol-3-phosphate + CDP-1,2-dioctadec-11-enoylglycerol <=> CMP + Phosphatidylglycerophosphate dioctadec-11-enoyl  (cytosol)

61. ribonucleoside-triphosphate reductase (CTP) (flavodoxin)
   CTP + flavodoxin (reduced) <=> H2O + dCTP + flavodoxin (oxidized)  (cytosol)

62. flavodoxin reductase (NADPH), EC 1.18.1.2
   NADPH + H+ + flavodoxin (oxidized) <=> NADP + flavodoxin (reduced)  (cytosol)

63. ribonucleoside-triphosphate reductase (ATP) (flavodoxin)
   ATP + flavodoxin (reduced) <=> H2O + dATP + flavodoxin (oxidized)  (cytosol)

64. rxn90003, EC 2.7.2.3
   H+ + dATP + 3-Phosphoglycerate <=> dADP + 1,3-Bisphospho-D-glycerate  (cytosol)

65. rxn90002, EC 2.7.2.3
   H+ + 3-Phosphoglycerate + dGTP <=> 1,3-Bisphospho-D-glycerate + dGDP  (cytosol)

66. mevalonate kinase (ctp), EC 2.7.1.36
   CTP + Mevalonic acid => CDP + 5-phosphomevalonate  (cytosol)

67. phosphopantothenate-cysteine ligase, EC 6.3.2.5
   CTP + L-Cysteine + 4-phosphopantothenate => Phosphate + H+ + CDP + (R)-4'-Phosphopantothenoyl-L-cysteine  (cytosol)

68. isoheptadecanoyl-phosphatidate cytidylyltransferase, EC 2.7.7.41
   CTP + 1,2-diisoheptadecanoyl-sn-glycerol 3-phosphate <=> PPi + CDP-1,2-diisoheptadecanoylglycerol  (cytosol)

69. isoheptadecanoyl-CDPdiacylglycerol:sn-glycerol-3-phosphate 3-phosphatidyltransferase, EC 2.7.8.5
   Glycerol-3-phosphate + CDP-1,2-diisoheptadecanoylglycerol => CMP + Diisoheptadecanoylphosphatidylglycerophosphate  (cytosol)

70. anteisoheptadecanoyl-phosphatidate cytidylyltransferase, EC 2.7.7.41
   CTP + 1,2-dianteisoheptadecanoyl-sn-glycerol 3-phosphate <=> PPi + CDP-1,2-dianteisoheptadecanoylglycerol  (cytosol)

71. anteisoheptadecanoyl-CDPdiacylglycerol:sn-glycerol-3-phosphate 3-phosphatidyltransferase, EC 2.7.8.5
   Glycerol-3-phosphate + CDP-1,2-dianteisoheptadecanoylglycerol => CMP + Dianteisoheptadecanoylphosphatidylglycerophosphate  (cytosol)

72. isotetradecanoyl-phosphatidate cytidylyltransferase, EC 2.7.7.41
   CTP + 1,2-diisotetradecanoyl-sn-glycerol 3-phosphate <=> PPi + CDP-1,2-diisotetradecanoylglycerol  (cytosol)

73. isotetradecanoyl-CDPdiacylglycerol:sn-glycerol-3-phosphate 3-phosphatidyltransferase, EC 2.7.8.5
   Glycerol-3-phosphate + CDP-1,2-diisotetradecanoylglycerol => CMP + Diisotetradecanoylphosphatidylglycerophosphate  (cytosol)

74. isopentadecanoyl-phosphatidate cytidylyltransferase, EC 2.7.7.41
   CTP + 1,2-diisopentadecanoyl-sn-glycerol 3-phosphate <=> PPi + CDP-1,2-diisopentadecanoylglycerol  (cytosol)

75. isopentadecanoyl-CDPdiacylglycerol:sn-glycerol-3-phosphate 3-phosphatidyltransferase, EC 2.7.8.5
   Glycerol-3-phosphate + CDP-1,2-diisopentadecanoylglycerol => CMP + Diisopentadecanoylphosphatidylglycerophosphate  (cytosol)

76. anteisopentadecanoyl-phosphatidate cytidylyltransferase, EC 2.7.7.41
   CTP + 1,2-dianteisopentadecanoyl-sn-glycerol 3-phosphate <=> PPi + CDP-1,2-dianteisopentadecanoylglycerol  (cytosol)

77. anteisopentadecanoyl-CDPdiacylglycerol:sn-glycerol-3-phosphate 3-phosphatidyltransferase, EC 2.7.8.5
   Glycerol-3-phosphate + CDP-1,2-dianteisopentadecanoylglycerol => CMP + Dianteisopentadecanoylphosphatidylglycerophosphate  (cytosol)

78. isohexadecanoyl-phosphatidate cytidylyltransferase, EC 2.7.7.41
   CTP + 1,2-diisohexadecanoyl-sn-glycerol 3-phosphate <=> PPi + CDP-1,2-diisohexadecanoylglycerol  (cytosol)

79. isohexadecanoyl-CDPdiacylglycerol:sn-glycerol-3-phosphate 3-phosphatidyltransferase, EC 2.7.8.5
   Glycerol-3-phosphate + CDP-1,2-diisohexadecanoylglycerol => CMP + Diisohexadecanoylphosphatidylglycerophosphate  (cytosol)

80. D-Glucose-6-phosphate ketol-isomerase, EC 5.3.1.9
   D-glucose-6-phosphate <=> D-fructose-6-phosphate  (cytosol)

81. D-Mannose-6-phosphate ketol-isomerase, EC 5.3.1.8
   D-mannose-6-phosphate <=> D-fructose-6-phosphate  (cytosol)

82. trans-1,2-dihydrobenzene-1,2-diol:NADP+ oxidoreductase, EC 1.3.1.20
   NADP + trans-1,2-Dihydrobenzene-1,2-diol => NADPH + H+ + Catechol  (cytosol)

83. Glycerophosphodiester glycerophosphohydrolase, EC 3.1.4.46
   H2O + Glycerophosphodiester => Alcohol + Glycerol-3-phosphate  (cytosol)

84. thiol-containing-reductant:hydroperoxide oxidoreductase, EC 1.11.1.15
   H2O + Alcohol + R-S-S-R => 2 RSH + ROOH  (cytosol)

85. thiol-containing-reductant:hydroperoxide oxidoreductase, EC 1.11.1.15
   2 RSH + ROOH <=> H2O + ROH + R-S-S-R  (cytosol)

86. G3POA_BS, EC 2.3.1.15
   Glycerol-3-phosphate + 0.1 Palmitoyl-CoA + 0.03 strcoa + 0.03 Myristoyl-CoA + 0.07 fa11coa + 0.17 fa12coa + 0.01 fa1coa + 0.2 fa3coa + 0.34 fa4coa + 0.05 fa6coa <=> CoA + 0.01 1ag3p_BS  (cytosol)

87. glycerol-3-phosphate O-acyltransferase, EC 2.3.1.15
   Glycerol-3-phosphate + 0.1 Palmitoyl-CoA + 0.03 strcoa + 0.03 Myristoyl-CoA + 0.07 Iso-C17:0 CoA + 0.17 Anteiso-C17:0 CoA + 0.01 Iso-C14:0 CoA + 0.2 Iso-C15:0 CoA + 0.34 Anteiso-C15:0 CoA + 0.05 Iso-C16:0 CoA <=> CoA + 0.01 1ag3p_BS  (cytosol)

88. glycerol-3-phosphate acyltransferase (C12:0), EC 2.3.1.15
   Glycerol-3-phosphate + Dodecanoyl-ACP => ACP + 1-dodecanoyl-sn-glycerol 3-phosphate  (cytosol)

89. tetradecanoyl-ACP:[acyl-carrier-protein] transferase, EC 2.3.1.1
   CoA + Myristoyl-ACP <=> Myristoyl-CoA + ACP  (cytosol)

90. myristoyl-glycerol-3-phosphate O-acyltransferase, EC 2.3.1.15
   Glycerol-3-phosphate + Myristoyl-CoA => CoA + 1-tetradecanoyl-sn-glycerol 3-phosphate  (cytosol)

91. 1-tetradecanoyl-sn-glycerol 3-phosphate O-acyltransferase (n-C14:0), EC 2.3.1.51
   Myristoyl-ACP + 1-tetradecanoyl-sn-glycerol 3-phosphate => ACP + 1,2-ditetradecanoyl-sn-glycerol 3-phosphate  (cytosol)

92. 1-tetradec-7-enoyl-sn-glycerol 3-phosphate O-acyltransferase (n-C14:1), EC 2.3.1.51
   Tetradecenoyl-ACP + 1-tetradec-7-enoyl-sn-glycerol 3-phosphate <=> ACP + 1,2-ditetradec-7-enoyl-sn-glycerol 3-phosphate  (cytosol)

93. 1-octadec-7-enoyl-sn-glycerol 3-phosphate O-acyltransferase (n-C18:1), EC 2.3.1.51
   Octadecenoyl-ACP + 1-octadec-11-enoyl-sn-glycerol 3-phosphate <=> ACP + 1,2-dioctadec-11-enoyl-sn-glycerol 3-phosphate  (cytosol)

94. glycerol-3-phosphate acyltransferase (C14:1), EC 2.3.1.15
   Glycerol-3-phosphate + Tetradecenoyl-ACP <=> ACP + 1-tetradec-7-enoyl-sn-glycerol 3-phosphate  (cytosol)

95. glycerol-3-phosphate acyltransferase (C18:1), EC 2.3.1.15
   Glycerol-3-phosphate + Octadecenoyl-ACP <=> ACP + 1-octadec-11-enoyl-sn-glycerol 3-phosphate  (cytosol)

96. Lysophospholipase L1 (2-acylglycerophosphotidate, n-C18:1) (periplasm), EC 3.1.1.5
   H2O + 1-octadec-11-enoyl-sn-glycerol 3-phosphate => H+ + Glycerol-3-phosphate + octadecenoate  (cytosol)

97. glycerol-3-phosphate acyltransferase (C14:0), EC 2.3.1.15
   Glycerol-3-phosphate + Myristoyl-ACP => ACP + 1-tetradecanoyl-sn-glycerol 3-phosphate  (cytosol)

98. Lysophospholipase L1 (2-acylglycerophosphotidate, n-C14:0) (periplasm), EC 3.1.1.5
   H2O + 1-tetradecanoyl-sn-glycerol 3-phosphate => H+ + Glycerol-3-phosphate + Myristic acid  (cytosol)

99. glycerol-3-phosphate acyltransferase (C16:0), EC 2.3.1.15
   Glycerol-3-phosphate + Palmitoyl-ACP => ACP + 1-hexadecanoyl-sn-glycerol 3-phosphate  (cytosol)

100. 1-hexadecanoyl-sn-glycerol 3-phosphate O-acyltransferase (n-C16:0), EC 2.3.1.51
   Palmitoyl-ACP + 1-hexadecanoyl-sn-glycerol 3-phosphate => ACP + 1,2-dihexadecanoyl-sn-glycerol 3-phosphate  (cytosol)

101. Lysophospholipase L1 (2-acylglycerophosphotidate, n-C16:0) (periplasm), EC 3.1.1.5
   H2O + 1-hexadecanoyl-sn-glycerol 3-phosphate => H+ + Glycerol-3-phosphate + Palmitate  (cytosol)

102. glycerol-3-phosphate acyltransferase (C16:1), EC 2.3.1.15
   Glycerol-3-phosphate + Hexadecenoyl-ACP => ACP + 1-hexadec-9-enoyl-sn-glycerol 3-phosphate  (cytosol)

103. 1-hexadec-7-enoyl-sn-glycerol 3-phosphate O-acyltransferase (n-C16:1), EC 2.3.1.51
   Hexadecenoyl-ACP + 1-hexadec-9-enoyl-sn-glycerol 3-phosphate => ACP + 1,2-dihexadec-9-enoyl-sn-glycerol 3-phosphate  (cytosol)

104. Lysophospholipase L1 (2-acylglycerophosphotidate, n-C16:1) (periplasm), EC 3.1.1.5
   H2O + 1-hexadec-9-enoyl-sn-glycerol 3-phosphate => H+ + Glycerol-3-phosphate + hexadecenoate  (cytosol)

105. glycerol-3-phosphate acyltransferase (C18:0), EC 2.3.1.15
   Glycerol-3-phosphate + Octadecanoyl-ACP => ACP + 1-octadecanoyl-sn-glycerol 3-phosphate  (cytosol)

106. 1-octadecanoyl-sn-glycerol 3-phosphate O-acyltransferase (n-C18:0), EC 2.3.1.51
   Octadecanoyl-ACP + 1-octadecanoyl-sn-glycerol 3-phosphate => ACP + 1,2-dioctadecanoyl-sn-glycerol 3-phosphate  (cytosol)

107. Lysophospholipase L1 (2-acylglycerophosphotidate, n-C18:0) (periplasm), EC 3.1.1.5
   H2O + 1-octadecanoyl-sn-glycerol 3-phosphate => H+ + Glycerol-3-phosphate + ocdca  (cytosol)

108. palmitoyl-glycerol-3-phosphate O-acyltransferase, EC 2.3.1.15
   Glycerol-3-phosphate + Palmitoyl-CoA => CoA + 1-hexadecanoyl-sn-glycerol 3-phosphate  (cytosol)

109. palmitoyl-1-acylglycerol-3-phosphate O-acyltransferase, EC 2.3.1.51
   Palmitoyl-CoA + 1-hexadecanoyl-sn-glycerol 3-phosphate => CoA + 1,2-dihexadecanoyl-sn-glycerol 3-phosphate  (cytosol)

110. isoheptadecanoyl-glycerol-3-phosphate O-acyltransferase, EC 2.3.1.15
   Glycerol-3-phosphate + fa11coa => CoA + 1-isoheptadecanoyl-sn-glycerol 3-phosphate  (cytosol)

111. isoheptadecanoyl-1-acylglycerol-3-phosphate O-acyltransferase, EC 2.3.1.51
   fa11coa + 1-isoheptadecanoyl-sn-glycerol 3-phosphate => CoA + 1,2-diisoheptadecanoyl-sn-glycerol 3-phosphate  (cytosol)

112. anteisoheptadecanoyl-glycerol-3-phosphate O-acyltransferase, EC 2.3.1.15
   Glycerol-3-phosphate + fa12coa => CoA + 1-anteisoheptadecanoyl-sn-glycerol 3-phosphate  (cytosol)

113. anteisoheptadecanoyl-1-acylglycerol-3-phosphate O-acyltransferase, EC 2.3.1.51
   fa12coa + 1-anteisoheptadecanoyl-sn-glycerol 3-phosphate => CoA + 1,2-dianteisoheptadecanoyl-sn-glycerol 3-phosphate  (cytosol)

114. isotetradecanoyl-glycerol-3-phosphate O-acyltransferase, EC 2.3.1.15
   Glycerol-3-phosphate + fa1coa => CoA + 1-isotetradecanoyl-sn-glycerol 3-phosphate  (cytosol)

115. isotetradecanoyl-1-acylglycerol-3-phosphate O-acyltransferase, EC 2.3.1.51
   fa1coa + 1-isotetradecanoyl-sn-glycerol 3-phosphate => CoA + 1,2-diisotetradecanoyl-sn-glycerol 3-phosphate  (cytosol)

116. isopentadecanoyl-glycerol-3-phosphate O-acyltransferase, EC 2.3.1.15
   Glycerol-3-phosphate + fa3coa => CoA + 1-isopentadecanoyl-sn-glycerol 3-phosphate  (cytosol)

117. isopentadecanoyl-1-acylglycerol-3-phosphate O-acyltransferase, EC 2.3.1.51
   fa3coa + 1-isopentadecanoyl-sn-glycerol 3-phosphate => CoA + 1,2-diisopentadecanoyl-sn-glycerol 3-phosphate  (cytosol)

118. anteisopentadecanoyl-glycerol-3-phosphate O-acyltransferase, EC 2.3.1.15
   Glycerol-3-phosphate + fa4coa => CoA + 1-anteisopentadecanoyl-sn-glycerol 3-phosphate  (cytosol)

119. anteisopentadecanoyl-1-acylglycerol-3-phosphate O-acyltransferase, EC 2.3.1.51
   fa4coa + 1-anteisopentadecanoyl-sn-glycerol 3-phosphate => CoA + 1,2-dianteisopentadecanoyl-sn-glycerol 3-phosphate  (cytosol)

120. isohexadecanoyl-glycerol-3-phosphate O-acyltransferase, EC 2.3.1.15
   Glycerol-3-phosphate + fa6coa => CoA + 1-isohexadecanoyl-sn-glycerol 3-phosphate  (cytosol)

121. isohexadecanoyl-1-acylglycerol-3-phosphate O-acyltransferase, EC 2.3.1.51
   fa6coa + 1-isohexadecanoyl-sn-glycerol 3-phosphate => CoA + 1,2-diisohexadecanoyl-sn-glycerol 3-phosphate  (cytosol)

122. stearoyl-1-acylglycerol-3-phosphate O-acyltransferase, EC 2.3.1.51
   strcoa + 1-octadecanoyl-sn-glycerol 3-phosphate => CoA + 1,2-dioctadecanoyl-sn-glycerol 3-phosphate  (cytosol)

123. myristoyl-1-acylglycerol-3-phosphate O-acyltransferase, EC 2.3.1.51
   Myristoyl-CoA + 1-tetradecanoyl-sn-glycerol 3-phosphate => CoA + 1,2-ditetradecanoyl-sn-glycerol 3-phosphate  (cytosol)

124. Lysophospholipase L1 (2-acylglycerophosphotidate, n-C14:1) (periplasm), EC 3.1.1.5
   H2O + 1-tetradec-7-enoyl-sn-glycerol 3-phosphate => H+ + Glycerol-3-phosphate + tetradecenoate  (cytosol)

125. 1-tetradecanoyl-sn-glycerol 3-phosphate O-acyltransferase (n-C12:0), EC 2.3.1.51
   Dodecanoyl-ACP + 1-dodecanoyl-sn-glycerol 3-phosphate => ACP + 1,2-didodecanoyl-sn-glycerol 3-phosphate  (cytosol)

126. Lysophospholipase L1 (2-acylglycerophosphotidate, n-C12:0) (periplasm), EC 3.1.1.5
   H2O + 1-dodecanoyl-sn-glycerol 3-phosphate => H+ + Glycerol-3-phosphate + ddca  (cytosol)

127. sn-Glycero-3-phospho-1-inositol glycerophosphohydrolase, EC 3.1.4.44, 3.1.4.46
   H2O + sn-glycero-3-Phospho-1-inositol => Glycerol-3-phosphate + L-Inositol  (cytosol)

128. 5-Methyltetrahyfrofolate:(acceptor) oxidoreductase, EC 1.5.1.20, 1.7.99.5
   5-10-Methylenetetrahydrofolate + FADH2 <=> FAD + 5-Methyltetrahydrofolate  (cytosol)

129. S-(5-deoxy-D-ribos-5-yl)-L-homocysteine homocysteine-lyase, EC 4.4.1.21
   H2O + S-Ribosylhomocysteine => D-Ribose + Homocysteine  (cytosol)

130. citrate hydro-lyase, EC 4.2.1.3
   Citrate <=> Isocitrate  (cytosol)

131. Lactose 6-phosphate galactohydrolase, EC 3.2.1.23
   H2O + Lactose-6-phosphate => Phosphate + H+ + LACT  (cytosol)

132. Lactose galactohydrolase, EC 3.2.1.108, 3.2.1.23
   H2O + LACT => D-Glucose + Galactose  (cytosol)

133. Amylomaltase (maltohexaose), EC 2.4.1.25
   Maltose + Maltohexaose <=> D-Glucose + Maltoheptaose  (cytosol)

134. Glucokinase, EC 2.7.1.2
   ATP + D-Glucose => ADP + beta-D-Glucose 6-phosphate  (cytosol)

135. beta-glucosidase (methyl-alpha-D-glucoside), EC 3.2.1.21
   H2O + alpha-Methyl-D-glucoside <=> D-Glucose + Methanol  (cytosol)

136. beta-glucosidase, EC 3.2.1.21
   H2O + beta-Methylglucoside <=> D-Glucose + Methanol  (cytosol)

137. Protein-L-glutamate-O4-methyl-ester acylhydrolase, EC 3.1.1.61
   H2O + Protein glutamate methyl ester <=> H+ + Methanol + Protein glutamate  (cytosol)

138. S-Adenosyl-L-methionine:protein-L-glutamate O-methyltransferase, EC 2.1.1.80
   S-Adenosyl-L-methionine + Protein glutamate => S-Adenosyl-homocysteine + Protein glutamate methyl ester  (cytosol)

139. uroporphyrinogen methyltransferase, EC 2.1.1.107
   2 S-Adenosyl-L-methionine + UroporphyrinogenIII <=> 2 S-Adenosyl-homocysteine + 4 H+ + Sirohydrochlorin  (cytosol)

140. sirohydrochlorin ferrochelatase
   Fe2+ + Sirohydrochlorin <=> 2 H+ + Siroheme  (cytosol)

141. aldose-1-epimerase, EC 5.1.3.3
   beta D-Galactose <=> Galactose  (cytosol)

142. butanoate:NAD+ delta2-oxidoreductase, EC 1.3.1.31
   NADH + H+ + 2-Butenoate => NAD + Butyrate  (cytosol)

143. Isomaltose 6-alpha-D-glucanohydrolase, EC 3.2.1.10
   H2O + Brachiose => 2 D-Glucose  (cytosol)

144. Pyrimidine-5'-nucleotide phosphoribo(deoxyribo)hydrolase, EC 3.2.2.10
   H2O + Pyrimidine 5'-nucleotide => 3 H+ + ribose-5-phosphate + Pyrimidine  (cytosol)

145. Pyrimidine-nucleoside:orthophosphate alpha-D-ribosyltransferase, EC 2.4.2.2
   Phosphate + N-D-Ribosylpyrimidine <=> Pyrimidine + Ribose 1-phosphate  (cytosol)

146. Purine nucleoside:orthophosphate ribosyltransferase, EC 2.4.2.1
   Phosphate + H+ + Nebularine <=> Purine + Ribose 1-phosphate  (cytosol)

147. Shikimate:NADP+ 5-oxidoreductase, EC 1.1.1.25
   NADPH + H+ + 5-Dehydroshikimate => NADP + Shikimate  (cytosol)

148. O-Succinyl-L-homoserine succinate-lyase (adding cysteine), EC 2.5.1.48, 4.2.99.9
   Succinate + Cystathionine <=> L-Cysteine + O-Succinyl-L-homoserine  (cytosol)

149. thiazole phosphate synthesis (xylulose 5-phosphate), yeast-specific
   Glycine + H+ + L-Cysteine + D-Xylulose5-phosphate + O-Acetyl-L-homoserine => 3 H2O + CO2 + NH3 + Pyruvate + Acetate + GABA + 4-Methyl-5--2-phosphoethyl-thiazole  (cytosol)

150. Cyclopentanol:NAD+ oxidoreductase, EC 1.1.1.163
   NADH + H+ + Cyclopentanone => NAD + Cyclopentanol  (cytosol)

151. 2-Acyl-sn-glycero-3-phosphocholine acylhydrolase, EC 3.1.1.5
   H2O + 3-Lysolecithin => Carboxylic acid + H+ + Glycerophosphocholine  (cytosol)

152. D-O-Phosphoserine phosphohydrolase, EC 3.1.3.3
   H2O + D-O-Phosphoserine => Phosphate + H+ + D-Serine  (cytosol)

153. dTDPglucose 4-epimerase, EC 5.1.3.2
   dTDPglucose <=> dTDP-galactose  (cytosol)

154. 2-Acetolactate methylmutase, EC 5.4.99.3, 1.1.1.86
   2-Oxo-3-hydroxyisovalerate => ALCTT  (cytosol)

155. 1-Palmitoylglycerol-3-phosphate:NADP+ oxidoreductase, EC 1.1.1.101
   NADPH + H+ + Palmitoylglycerone phosphate => NADP + 1-Palmitoylglycerol 3-phosphate  (cytosol)

156. Hydrogen selenide:NADP+ oxidoreductase, EC 1.8.1.2
   4 NADPH + 2 H+ + Selenite => 3 H2O + 4 NADP + Selenide  (cytosol)

157. Galactosylglycerol galactohydrolase, EC 3.2.1.23
   H2O + Galactosylglycerol => Glycerol + Galactose  (cytosol)

158. Digalactosylceramide galactohydrolase, EC 3.2.1.22
   H2O + Digalactosylceramide => Galactose + Cerebroside  (cytosol)

159. N-Acetylmuramoyl-Ala amidohydrolase, EC 3.5.1.28
   H2O + N-Acetylmuramoyl-Ala <=> L-Alanine + N-Acetyl-D-muramoate  (cytosol)

160. N-Acetylmuramoyl-Ala amidohydrolase, EC 3.5.1.28
   H2O + N-Acetylmuramoyl-Ala <=> L-Alanine + N-Acetylmuramate  (cytosol)

161. Trihexosylceramide N-acetylhexosaminohydrolase, EC 3.2.1.52
   H2O + Globoside => N-Acetyl-D-chondrosamine + Trihexosylceramide  (cytosol)

162. 3-Phospho-D-erythronate hydro-lyase, EC 4.2.1.11
   3-Phospho-D-erythronate <=> H2O + Phosphoenol-4-deoxy-3-tetrulosonate  (cytosol)

163. (S)-4-Amino-5-oxopentanoate:NADP+ 5-oxidoreductase, EC 1.2.1.41
   NADP + Phosphate + L-Glutamate1-semialdehyde <=> NADPH + L-Glutamyl 1-phosphate  (cytosol)

164. Glycodeoxycholate amidohydrolase, EC 3.5.1.24
   H2O + Glycodeoxycholate <=> Glycine + Deoxycholate  (cytosol)

165. Taurodeoxycholate amidohydrolase, EC 3.5.1.24
   H2O + Taurodeoxycholate <=> Taurine + Deoxycholate  (cytosol)

166. 1-(1-Alkenyl)-sn-glycero-3-phosphocholine acylhydrolase, EC 3.1.1.5
   H2O + 1-Alkenylglycerophosphocholine => H+ + Glycerophosphocholine + Alkenate  (cytosol)